A KEGG organism pathway
Organism: Okibacterium fritillariae MBRM-U4
The steps and any description are KEGG's general ones. This genome's genes are matched to them by orthology.
Only part of this genome's gene assignments is listed here.

Reactions
D-Glucose 1-phosphate <=> D-Glucose 6-phosphate (R08639, EC 5.4.2.2). Catalysed by phosphoglucomutase: pgm (ACUWEX_03325).

This pathway is Streptomycin biosynthesis - Okibacterium fritillariae MBRM-U4.
KEGG pathway ofr00521
Class: Metabolism > Biosynthesis of other secondary metabolites
